Purine metabolism - Nocardiopsis gilva
KEGG pathway ngv00230
Organism: Nocardiopsis gilva (Prokaryotes > Bacteria > Actinomycetota > Nocardiopsis)
Genes are placed on KEGG's reference pathway by orthology. The organism may not use every step.
Class: Metabolism > Nucleotide metabolism

De novo purine biosynthesis, PRPP + glutamine => IMP (module M00048, complete in this genome)
(1) 5-Phospho-alpha-D-ribose 1-diphosphate + L-Glutamine => 5-Phosphoribosylamine. 5-Phosphoribosylamine + Diphosphate + L-Glutamate <=> L-Glutamine + 5-Phospho-alpha-D-ribose 1-diphosphate + H2O (R01072, EC 2.4.2.14). Catalysed by amidophosphoribosyltransferase: CDO52_04470.
(2) 5-Phosphoribosylamine => 5'-Phosphoribosylglycinamide. ATP + 5-Phosphoribosylamine + Glycine <=> ADP + Orthophosphate + 5'-Phosphoribosylglycinamide (R04144, EC 6.3.4.13). Catalysed by phosphoribosylamine---glycine ligase: CDO52_01095.
(3) 5'-Phosphoribosylglycinamide => 5'-Phosphoribosyl-N-formylglycinamide. 10-Formyltetrahydrofolate + 5'-Phosphoribosylglycinamide <=> Tetrahydrofolate + 5'-Phosphoribosyl-N-formylglycinamide (R04325, EC 2.1.2.2). Catalysed by phosphoribosylglycinamide formyltransferase 1: CDO52_24685.
(4) 5'-Phosphoribosyl-N-formylglycinamide => 2-(Formamido)-N1-(5'-phosphoribosyl)acetamidine. ATP + 5'-Phosphoribosyl-N-formylglycinamide + L-Glutamine + H2O <=> ADP + Orthophosphate + 2-(Formamido)-N1-(5'-phosphoribosyl)acetamidine + L-Glutamate (R04463, EC 6.3.5.3). Catalysed by phosphoribosylformylglycinamidine synthase subunit PurS: CDO52_03610; phosphoribosylformylglycinamidine synthase subunit PurQ / glutaminase: CDO52_03600; phosphoribosylformylglycinamidine synthase subunit PurL: CDO52_03590.
(5) 2-(Formamido)-N1-(5'-phosphoribosyl)acetamidine => Aminoimidazole ribotide. ATP + 2-(Formamido)-N1-(5'-phosphoribosyl)acetamidine <=> ADP + Orthophosphate + Aminoimidazole ribotide (R04208, EC 6.3.3.1). Catalysed by phosphoribosylformylglycinamidine cyclo-ligase: CDO52_04465.
(6) Aminoimidazole ribotide => 5-Carboxyamino-1-(5-phospho-D-ribosyl)imidazole. ATP + Aminoimidazole ribotide + HCO3- <=> ADP + Orthophosphate + 5-Carboxyamino-1-(5-phospho-D-ribosyl)imidazole (R07404, EC 6.3.4.18). Catalysed by 5-(carboxyamino)imidazole ribonucleotide synthase: CDO52_24460.
(7) 5-Carboxyamino-1-(5-phospho-D-ribosyl)imidazole <=> 1-(5-Phospho-D-ribosyl)-5-amino-4-imidazolecarboxylate (R07405, EC 5.4.99.18). Catalysed by 5-(carboxyamino)imidazole ribonucleotide mutase: purE (CDO52_24455).
(8) 1-(5-Phospho-D-ribosyl)-5-amino-4-imidazolecarboxylate <=> 1-(5'-Phosphoribosyl)-5-amino-4-(N-succinocarboxamide)-imidazole. ATP + 1-(5-Phospho-D-ribosyl)-5-amino-4-imidazolecarboxylate + L-Aspartate <=> ADP + Orthophosphate + 1-(5'-Phosphoribosyl)-5-amino-4-(N-succinocarboxamide)-imidazole (R04591, EC 6.3.2.6). Catalysed by phosphoribosylaminoimidazole-succinocarboxamide synthase: CDO52_01110.
(9) 1-(5'-Phosphoribosyl)-5-amino-4-(N-succinocarboxamide)-imidazole <=> 1-(5'-Phosphoribosyl)-5-amino-4-imidazolecarboxamide. 1-(5'-Phosphoribosyl)-5-amino-4-(N-succinocarboxamide)-imidazole <=> Fumarate + 1-(5'-Phosphoribosyl)-5-amino-4-imidazolecarboxamide (R04559, EC 4.3.2.2). Catalysed by adenylosuccinate lyase: CDO52_01100.
(10) 1-(5'-Phosphoribosyl)-5-amino-4-imidazolecarboxamide => 1-(5'-Phosphoribosyl)-5-formamido-4-imidazolecarboxamide. 10-Formyltetrahydrofolate + 1-(5'-Phosphoribosyl)-5-amino-4-imidazolecarboxamide <=> Tetrahydrofolate + 1-(5'-Phosphoribosyl)-5-formamido-4-imidazolecarboxamide (R04560, EC 2.1.2.3). Catalysed by phosphoribosylaminoimidazolecarboxamide formyltransferase / IMP cyclohydrolase: CDO52_24680.
(11) 1-(5'-Phosphoribosyl)-5-formamido-4-imidazolecarboxamide <=> IMP. IMP + H2O <=> 1-(5'-Phosphoribosyl)-5-formamido-4-imidazolecarboxamide (R01127, EC 3.5.4.10). Catalysed by phosphoribosylaminoimidazolecarboxamide formyltransferase / IMP cyclohydrolase: CDO52_24680.

Purine degradation, xanthine => urea (module M00546, complete in this genome)
(1) Xanthine => Urate. Xanthine + NAD+ + H2O <=> Urate + NADH + H+ (R02103, EC 1.17.1.4). Catalysed by xanthine dehydrogenase YagR molybdenum-binding subunit: CDO52_10335; xanthine dehydrogenase YagS FAD-binding subunit: CDO52_10340; xanthine dehydrogenase YagT iron-sulfur-binding subunit: CDO52_10345.
(2) Urate => 5-Hydroxyisourate. Urate + Oxygen + H2O <=> 5-Hydroxyisourate + Hydrogen peroxide (R02106, EC 1.7.3.3). Catalysed by urate oxidase: pucL (CDO52_20165).
(3) 5-Hydroxyisourate => 5-Hydroxy-2-oxo-4-ureido-2,5-dihydro-1H-imidazole-5-carboxylate. 5-Hydroxyisourate + H2O <=> 5-Hydroxy-2-oxo-4-ureido-2,5-dihydro-1H-imidazole-5-carboxylate (R06601, EC 3.5.2.17). Catalysed by 5-hydroxyisourate hydrolase: uraH (CDO52_20160).
(4) 5-Hydroxy-2-oxo-4-ureido-2,5-dihydro-1H-imidazole-5-carboxylate => (S)-Allantoin. 5-Hydroxy-2-oxo-4-ureido-2,5-dihydro-1H-imidazole-5-carboxylate <=> (S)-Allantoin + CO2 (R06604, EC 4.1.1.97). Catalysed by 2-oxo-4-hydroxy-4-carboxy-5-ureidoimidazoline decarboxylase: uraD (CDO52_20155).
(5) (S)-Allantoin <=> Allantoate. (S)-Allantoin + H2O <=> Allantoate (R02425, EC 3.5.2.5). Catalysed by allantoinase: CDO52_10980, allB (CDO52_20190).
(6) Allantoate <=> Urea. Allantoate + H2O <=> (S)-Ureidoglycolate + Urea (R02422, EC 3.5.3.4). Catalysed by allantoicase: alc (CDO52_02760).

Adenine ribonucleotide degradation, AMP => Urate (module M00958, complete in this genome)
(1) AMP => IMP. Reaction R00181. No gene is listed for this step.
(2) IMP => Inosine. IMP + H2O <=> Inosine + Orthophosphate (R01126, EC 3.1.3.5). Catalysed by 5'-nucleotidase / UDP-sugar diphosphatase: CDO52_07365.
(3) From the substrate of step 1: AMP => Adenosine. AMP + H2O <=> Adenosine + Orthophosphate (R00183, EC 3.1.3.5). Catalysed by 5'-nucleotidase / UDP-sugar diphosphatase: CDO52_07365.
(4) Adenosine => Inosine. Adenosine + H2O <=> Inosine + Ammonia (R01560, EC 3.5.4.4). Catalysed by adenosine deaminase: CDO52_24605, add (CDO52_15995), CDO52_25315, CDO52_08655; purine-nucleoside/S-methyl-5'-thioadenosine phosphorylase / adenosine deaminase: CDO52_12100.
(5) Inosine <=> Hypoxanthine. Inosine + Orthophosphate <=> Hypoxanthine + alpha-D-Ribose 1-phosphate (R01863, EC 2.4.2.1). Catalysed by purine-nucleoside phosphorylase: CDO52_24595, CDO52_21145; purine-nucleoside/S-methyl-5'-thioadenosine phosphorylase / adenosine deaminase: CDO52_12100.
(6) Hypoxanthine => Xanthine. Hypoxanthine + NAD+ + H2O <=> Xanthine + NADH + H+ (R01768, EC 1.17.1.4). Catalysed by xanthine dehydrogenase YagR molybdenum-binding subunit: CDO52_10335; xanthine dehydrogenase YagS FAD-binding subunit: CDO52_10340; xanthine dehydrogenase YagT iron-sulfur-binding subunit: CDO52_10345.
(7) Xanthine => Urate. Reaction R02103 (CDO52_10335, CDO52_10340, CDO52_10345), as in step 1 of module M00546.

Guanine ribonucleotide biosynthesis, IMP => GDP,GTP (module M00050, complete in this genome)
(1) IMP => Xanthosine 5'-phosphate. IMP + NAD+ + H2O <=> Xanthosine 5'-phosphate + NADH + H+ (R01130, EC 1.1.1.205). Catalysed by IMP dehydrogenase: CDO52_24925, CDO52_24930.
(2) Xanthosine 5'-phosphate => GMP. ATP + Xanthosine 5'-phosphate + Ammonia <=> AMP + Diphosphate + GMP (R01230, EC 6.3.5.2). Catalysed by GMP synthase (glutamine-hydrolysing): CDO52_24875. Alternatively: ATP + Xanthosine 5'-phosphate + L-Glutamine + H2O <=> AMP + Diphosphate + GMP + L-Glutamate (R01231, EC 6.3.5.2). Catalysed by GMP synthase (glutamine-hydrolysing): CDO52_24875.
(3) GMP <=> GDP. ATP + GMP <=> ADP + GDP (R00332, EC 2.7.4.8). Catalysed by guanylate kinase: CDO52_11815.
(4) GDP <=> GTP. ATP + GDP <=> ADP + GTP (R00330, EC 2.7.4.6). Catalysed by nucleoside-diphosphate kinase: CDO52_20300.

Adenine ribonucleotide biosynthesis, IMP => ADP,ATP (module M00049, complete in this genome)
(1) IMP => N6-(1,2-Dicarboxyethyl)-AMP. GTP + IMP + L-Aspartate <=> GDP + Orthophosphate + N6-(1,2-Dicarboxyethyl)-AMP (R01135, EC 6.3.4.4). Catalysed by adenylosuccinate synthase: CDO52_01090.
(2) N6-(1,2-Dicarboxyethyl)-AMP => AMP. N6-(1,2-Dicarboxyethyl)-AMP <=> Fumarate + AMP (R01083, EC 4.3.2.2). Catalysed by adenylosuccinate lyase: CDO52_01100.
(3) AMP <=> ADP. ATP + AMP <=> 2 ADP (R00127, EC 2.7.4.3). Catalysed by adenylate kinase: CDO52_25115.
(4) ADP <=> ATP. ATP + NDP <=> ADP + Nucleoside triphosphate (R00331, EC 2.7.4.6). Catalysed by nucleoside-diphosphate kinase: CDO52_20300.

Deoxyribonucleotide biosynthesis, ADP/GDP/CDP/UDP => dATP/dGTP/dCTP/dUTP (module M00053, complete in this genome)
(1) ADP => dADP. dADP + Thioredoxin disulfide + H2O <=> Thioredoxin + ADP (R02017, EC 1.17.4.1). Catalysed by ribonucleoside-diphosphate reductase alpha chain: CDO52_01025, CDO52_10205; ribonucleoside-diphosphate reductase beta chain: CDO52_01020, CDO52_05090.
(2) dADP <=> dATP. ATP + dADP <=> ADP + dATP (R01137, EC 2.7.4.6). Catalysed by nucleoside-diphosphate kinase: CDO52_20300.
(3) New starting compound: GDP => dGDP. dGDP + Thioredoxin disulfide + H2O <=> GDP + Thioredoxin (R02019, EC 1.17.4.1). Catalysed by ribonucleoside-diphosphate reductase alpha chain: CDO52_01025, CDO52_10205; ribonucleoside-diphosphate reductase beta chain: CDO52_01020, CDO52_05090.
(4) dGDP <=> dGTP. ATP + dGDP <=> ADP + dGTP (R01857, EC 2.7.4.6). Catalysed by nucleoside-diphosphate kinase: CDO52_20300.
(5) New starting compound: CDP => dCDP. dCDP + Thioredoxin disulfide + H2O <=> Thioredoxin + CDP (R02024, EC 1.17.4.1). Catalysed by ribonucleoside-diphosphate reductase alpha chain: CDO52_01025, CDO52_10205; ribonucleoside-diphosphate reductase beta chain: CDO52_01020, CDO52_05090.
(6) dCDP => dCTP. ATP + dCDP <=> ADP + dCTP (R02326, EC 2.7.4.6). Catalysed by nucleoside-diphosphate kinase: CDO52_20300.
(7) New starting compound: UDP => dUDP. dUDP + Thioredoxin disulfide + H2O <=> Thioredoxin + UDP (R02018, EC 1.17.4.1). Catalysed by ribonucleoside-diphosphate reductase alpha chain: CDO52_01025, CDO52_10205; ribonucleoside-diphosphate reductase beta chain: CDO52_01020, CDO52_05090.
(8) dUDP => dUTP. ATP + dUDP <=> ADP + dUTP (R02331, EC 2.7.4.6). Catalysed by nucleoside-diphosphate kinase: CDO52_20300.

Guanine ribonucleotide degradation, GMP => Urate (module M00959, partly present)
(1) GMP => Guanosine. GMP + H2O <=> Guanosine + Orthophosphate (R01227, EC 3.1.3.5). Catalysed by 5'-nucleotidase / UDP-sugar diphosphatase: CDO52_07365.
(2) Guanosine <=> Guanine. Guanosine + Orthophosphate <=> Guanine + alpha-D-Ribose 1-phosphate (R02147, EC 2.4.2.1). Catalysed by purine-nucleoside phosphorylase: CDO52_24595, CDO52_21145; purine-nucleoside/S-methyl-5'-thioadenosine phosphorylase / adenosine deaminase: CDO52_12100.
(3) Guanine => Xanthine. Reaction R01676. No gene is listed for this step.
(4) Xanthine => Urate. Reaction R02103 (CDO52_10335, CDO52_10340, CDO52_10345), as in step 1 of module M00546.

Further reactions
- D-Ribose 5-phosphate => 5-Phospho-alpha-D-ribose 1-diphosphate. ATP + D-Ribose 5-phosphate <=> AMP + 5-Phospho-alpha-D-ribose 1-diphosphate (R01049, EC 2.7.6.1). Catalysed by ribose-phosphate pyrophosphokinase: CDO52_06400.
- 1-(5'-Phosphoribosyl)-5-amino-4-imidazolecarboxamide <=> 5-Amino-4-imidazolecarboxyamide. 1-(5'-Phosphoribosyl)-5-amino-4-imidazolecarboxamide + Diphosphate <=> 5-Amino-4-imidazolecarboxyamide + 5-Phospho-alpha-D-ribose 1-diphosphate (R04378, EC 2.4.2.7). Catalysed by adenine phosphoribosyltransferase: CDO52_19255.
- Adenine => Hypoxanthine. Adenine + H2O <=> Hypoxanthine + Ammonia (R01244, EC 3.5.4.2). Catalysed by adenine deaminase: CDO52_16125.
- Hypoxanthine => IMP. IMP + Diphosphate <=> Hypoxanthine + 5-Phospho-alpha-D-ribose 1-diphosphate (R01132, EC 2.4.2.8). Catalysed by hypoxanthine phosphoribosyltransferase: hpt (CDO52_25790).
- Adenine <=> Deoxyadenosine. Deoxyadenosine + Orthophosphate <=> Adenine + 2-Deoxy-D-ribose 1-phosphate (R02557, EC 2.4.2.1). Catalysed by purine-nucleoside phosphorylase: CDO52_24595, CDO52_21145.
- dAMP <=> dADP. ATP + dAMP <=> ADP + dADP (R01547, EC 2.7.4.3). Catalysed by adenylate kinase: CDO52_25115.
- dAMP <=> Deoxyadenosine. dAMP + H2O <=> Deoxyadenosine + Orthophosphate (R02088, EC 3.1.3.5). Catalysed by 5'-nucleotidase / UDP-sugar diphosphatase: CDO52_07365.
- Deoxyadenosine => Deoxyinosine. Deoxyadenosine + H2O <=> Deoxyinosine + Ammonia (R02556, EC 3.5.4.4). Catalysed by adenosine deaminase: CDO52_24605, add, CDO52_25315, CDO52_08655.
- Deoxyinosine <=> Hypoxanthine. Deoxyinosine + Orthophosphate <=> Hypoxanthine + 2-Deoxy-D-ribose 1-phosphate (R02748, EC 2.4.2.1). Catalysed by purine-nucleoside phosphorylase: CDO52_24595, CDO52_21145.
- AMP <=> Adenine. AMP + Diphosphate <=> Adenine + 5-Phospho-alpha-D-ribose 1-diphosphate (R00190, EC 2.4.2.7). Catalysed by adenine phosphoribosyltransferase: CDO52_19255.
- Adenosine <=> AMP. ATP + Adenosine <=> ADP + AMP (R00185, EC 2.7.1.20). Catalysed by adenosine kinase: CDO52_11425.
- Adenosine <=> Adenine. Adenosine + Orthophosphate <=> Adenine + alpha-D-Ribose 1-phosphate (R01561, EC 2.4.2.1). Catalysed by purine-nucleoside phosphorylase: CDO52_24595, CDO52_21145; purine-nucleoside/S-methyl-5'-thioadenosine phosphorylase / adenosine deaminase: CDO52_12100.
- Xanthine => Xanthosine 5'-phosphate. Xanthosine 5'-phosphate + Diphosphate <=> Xanthine + 5-Phospho-alpha-D-ribose 1-diphosphate (R02142, EC 2.4.2.8). Catalysed by hypoxanthine phosphoribosyltransferase: hpt.
- Xanthosine 5'-phosphate => Xanthosine. Xanthosine 5'-phosphate + H2O <=> Xanthosine + Orthophosphate (R02719, EC 3.1.3.5). Catalysed by 5'-nucleotidase / UDP-sugar diphosphatase: CDO52_07365.
- Xanthosine <=> Xanthine. Xanthosine + Orthophosphate <=> Xanthine + alpha-D-Ribose 1-phosphate (R02297, EC 2.4.2.1). Catalysed by purine-nucleoside phosphorylase: CDO52_24595, CDO52_21145.
- Urea => HCO3- + Ammonia. Urea + 2 H2O <=> HCO3- + 2 Ammonia (R13420, EC 3.5.1.5). Catalysed by urease subunit alpha: CDO52_20940; urease subunit beta: ureB (CDO52_20945); urease subunit gamma: CDO52_20950.
- ADP => P1,P4-Bis(5'-adenosyl)tetraphosphate. ADP + ATP <=> Orthophosphate + P1,P4-Bis(5'-adenosyl)tetraphosphate (R00126, EC 2.7.7.53). Catalysed by ATP adenylyltransferase: CDO52_19325.
- ATP => 3',5'-Cyclic AMP. ATP <=> 3',5'-Cyclic AMP + Diphosphate (R00089, EC 4.6.1.1). Catalysed by adenylate cyclase: CDO52_24490.
- 3',5'-Cyclic AMP => AMP. 3',5'-Cyclic AMP + H2O <=> AMP (R00191, EC 3.1.4.53). Catalysed by 3',5'-cyclic-AMP phosphodiesterase: CDO52_16340.
- GMP => IMP. IMP + Ammonia + NADP+ <=> GMP + NADPH + H+ (R01134, EC 1.7.1.7). Catalysed by GMP reductase: CDO52_23550.
- Guanine => GMP. GMP + Diphosphate <=> Guanine + 5-Phospho-alpha-D-ribose 1-diphosphate (R01229, EC 2.4.2.8). Catalysed by hypoxanthine phosphoribosyltransferase: hpt.
- dGTP => dGMP. dGTP + H2O <=> dGMP + Diphosphate (R01855, EC 3.6.1.-). Catalysed by XTP/dITP diphosphohydrolase: rdgB (CDO52_22870).
- dGMP <=> Deoxyguanosine. dGMP + H2O <=> Deoxyguanosine + Orthophosphate (R01968, EC 3.1.3.5). Catalysed by 5'-nucleotidase / UDP-sugar diphosphatase: CDO52_07365.
- dGMP <=> dGDP. ATP + dGMP <=> ADP + dGDP (R02090, EC 2.7.4.8). Catalysed by guanylate kinase: CDO52_11815.
- N6-Succino-2-amino-2'-deoxyadenylate => dZMP. N6-Succino-2-amino-2'-deoxyadenylate <=> dZMP + Fumarate (R12851, EC 4.3.2.2). Catalysed by adenylosuccinate lyase: CDO52_01100.
- dZMP => dZDP. dZMP + ATP <=> dZDP + ADP (R12852, EC 2.7.4.8). Catalysed by guanylate kinase: CDO52_11815.
- dZDP => dZTP. dZDP + ATP <=> dZTP + ADP (R12853, EC 2.7.4.6). Catalysed by nucleoside-diphosphate kinase: CDO52_20300.
- Deoxyguanosine <=> Guanine. Deoxyguanosine + Orthophosphate <=> Guanine + 2-Deoxy-D-ribose 1-phosphate (R01969, EC 2.4.2.1). Catalysed by purine-nucleoside phosphorylase: CDO52_24595, CDO52_21145.
- dGTP => Deoxyguanosine. dGTP + H2O <=> Deoxyguanosine + Triphosphate (R01856, EC 3.1.5.1). Catalysed by dGTPase: CDO52_20075.
- GTP => Guanosine 3'-diphosphate 5'-triphosphate. ATP + GTP <=> AMP + Guanosine 3'-diphosphate 5'-triphosphate (R00429, EC 2.7.6.5). Catalysed by GTP diphosphokinase / guanosine-3',5'-bis(diphosphate) 3'-diphosphatase: CDO52_19250.
- Guanosine 3'-diphosphate 5'-triphosphate <=> Guanosine 3',5'-bis(diphosphate). Guanosine 3'-diphosphate 5'-triphosphate + H2O <=> Guanosine 3',5'-bis(diphosphate) + Orthophosphate (R03409, EC 3.6.1.11, 3.6.1.40). Catalysed by exopolyphosphatase / guanosine-5'-triphosphate,3'-diphosphate pyrophosphatase: CDO52_06545.
- Guanosine 3',5'-bis(diphosphate) <=> GDP. Guanosine 3',5'-bis(diphosphate) + H2O <=> GDP + Diphosphate (R00336, EC 3.1.7.2). Catalysed by GTP diphosphokinase / guanosine-3',5'-bis(diphosphate) 3'-diphosphatase: CDO52_19250.
- GTP => 3',5'-Cyclic GMP. GTP <=> 3',5'-Cyclic GMP + Diphosphate (R00434, EC 4.6.1.1). Catalysed by adenylate cyclase: CDO52_24490.
- IDP <=> ITP. ATP + IDP <=> ADP + ITP (R00722, EC 2.7.4.6). Catalysed by nucleoside-diphosphate kinase: CDO52_20300.
- ITP => IMP. ITP + H2O <=> IMP + Diphosphate (R00720, EC 3.6.1.66). Catalysed by XTP/dITP diphosphohydrolase: rdgB.
- XTP => Xanthosine 5'-phosphate. XTP + H2O <=> Xanthosine 5'-phosphate + Diphosphate (R02720, EC 3.6.1.66). Catalysed by XTP/dITP diphosphohydrolase: rdgB.
- dIDP <=> dITP. ATP + dIDP <=> ADP + dITP (R03530, EC 2.7.4.6). Catalysed by nucleoside-diphosphate kinase: CDO52_20300.
- dITP => 2'-Deoxyinosine 5'-phosphate. dITP + H2O <=> 2'-Deoxyinosine 5'-phosphate + Diphosphate (R03531, EC 3.6.1.66). Catalysed by XTP/dITP diphosphohydrolase: rdgB.
- Sulfate => Adenylyl sulfate. ATP + Sulfate <=> Diphosphate + Adenylyl sulfate (R00529, EC 2.7.7.4). Catalysed by sulfate adenylyltransferase subunit 1: CDO52_06430; sulfate adenylyltransferase subunit 2: CDO52_06425; sulfate adenylyltransferase: cysC (CDO52_06490).
- Adenylyl sulfate => P1,P4-Bis(5'-adenosyl)tetraphosphate. Adenylyl sulfate + ATP <=> Sulfate + P1,P4-Bis(5'-adenosyl)tetraphosphate (R01618, EC 2.7.7.53). Catalysed by ATP adenylyltransferase: CDO52_19325.

Modules complete in this genome
- De novo purine biosynthesis, PRPP + glutamine => IMP (M00048)
- Adenine ribonucleotide biosynthesis, IMP => ADP,ATP (M00049)
- Guanine ribonucleotide biosynthesis, IMP => GDP,GTP (M00050)
- Deoxyribonucleotide biosynthesis, ADP/GDP/CDP/UDP => dATP/dGTP/dCTP/dUTP (M00053)
- PRPP biosynthesis, ribose-5P => PRPP (M00005)
- Purine degradation, xanthine => urea (M00546)
- Adenine ribonucleotide degradation, AMP => Urate (M00958)
